Carbohydrate-active enzymes of one genome, by CAZy family (locus or protein name [GenBank protein]).
Glycoside Hydrolases (GH) in 8 proteins; GlycosylTransferases (GT) in 3 proteins; Carbohydrate Esterases (CE) in 1 proteins; Carbohydrate-Binding Modules (CBM) in 2 proteins

GH13 (3): ACR34G_01210 [XXO46526.1]; ACR34G_03970 [XXO46241.1]; ACR34G_00240 [XXO46342.1]
GH33 (1): ACR34G_00370 [XXO46368.1]
GH65 (1): ACR34G_01215 [XXO46527.1]
GH84 (1): ACR34G_00165 [XXO46327.1]
GH84+CBM32 (1): ACR34G_00365 [XXO46367.1]
GT2 (3): ACR34G_00295 [XXO46353.1]; ACR34G_01505 [XXO46577.1]; ACR34G_00300 [XXO46354.1]
CE9 (1): ACR34G_03270 (NagA) [XXO46103.1]
CBM48+GH13 (1): ACR34G_01205 [XXO46525.1]

Name of this entry: Mycoplasma sp. 480.